Galactose metabolism in Photobacterium malacitanum

Class: Carbohydrate metabolism. Proteins placed by automatic annotation (unreviewed entries).

Member: galactokinase (EC 2.7.1.6). Genes: galK (PMAL9190_00046, A0A1Y6M4M8)
  alpha-D-galactose + ATP = alpha-D-galactose 1-phosphate + ADP + H(+) [RHEA:13553]
Member: UDP-glucose--hexose-1-phosphate uridylyltransferase (EC 2.7.7.12). Genes: galT (PMAL9190_00045, A0A1Y6M4M7)
  alpha-D-galactose 1-phosphate + UDP-alpha-D-glucose = alpha-D-glucose 1-phosphate + UDP-alpha-D-galactose [RHEA:13989]
Member: UDP-glucose 4-epimerase (EC 5.1.3.2). Genes: galE_1 (PMAL9190_01377, A0A1Y6MDS1)
  UDP-alpha-D-glucose = UDP-alpha-D-galactose [RHEA:22168]
